AMP biosynthesis via salvage pathway in Humibacter ginsenosidimutans

Class: Purine metabolism. Proteins placed by automatic annotation (unreviewed entries).

Sub-pathway: AMP from ADP
Step 1 of 1: adenylate kinase (EC 2.7.4.3). Genes: adk (FPZ11_09440, A0A5B8M3M4)
  AMP + ATP = 2 ADP [RHEA:12973]

Sub-pathway: AMP from adenine
Step 1 of 1: adenine phosphoribosyltransferase (EC 2.4.2.7). Genes: apt (FPZ11_00480, A0A5B8M0N2)
  AMP + diphosphate = 5-phospho-alpha-D-ribose 1-diphosphate + adenine [RHEA:16609]
